A KEGG organism pathway
Organism: Romboutsia hominis (Prokaryotes > Bacteria > Clostridia > Romboutsia)
Derived from the reference map by orthology, which does not show that the pathway is active here.
Only part of this genome's gene assignments is listed here.

## Reaction sequence 1 (genes listed for only part of it)
(1) Propanoyl-CoA => (S)-Methylmalonyl-CoA. Reaction R01859.
(2) (S)-Methylmalonyl-CoA => (R)-Methylmalonyl-CoA. (R)-Methylmalonyl-CoA <=> (S)-Methylmalonyl-CoA (R02765, EC 5.1.99.1). Catalysed by methylmalonyl-CoA/ethylmalonyl-CoA epimerase: FRIFI_1489.
(3) (R)-Methylmalonyl-CoA <=> Succinyl-CoA (R00833, EC 5.4.99.2). Catalysed by methylmalonyl-CoA mutase, N-terminal domain: FRIFI_1492; methylmalonyl-CoA mutase, C-terminal domain: FRIFI_1491.

## Further reactions
  Acetyl-CoA => Acetoacetyl-CoA. 2 Acetyl-CoA <=> CoA + Acetoacetyl-CoA (R00238, EC 2.3.1.9). Catalysed by acetyl-CoA C-acetyltransferase: FRIFI_1478.
  (2S)-Ethylmalonyl-CoA <=> (2R)-Ethylmalonyl-CoA (R09979, EC 5.1.99.1). Catalysed by methylmalonyl-CoA/ethylmalonyl-CoA epimerase: FRIFI_1489.
  Glyoxylate + L-Glutamate => 2-Oxoglutarate + Glycine. Glycine + 2-Oxoglutarate <=> Glyoxylate + L-Glutamate (R00372, EC 2.6.1.-). Catalysed by 2-aminoadipate transaminase: FRIFI_2789.
  Glyoxylate => Glycine. L-Alanine + Glyoxylate <=> Pyruvate + Glycine (R00369, EC 2.6.1.-). Catalysed by 2-aminoadipate transaminase: FRIFI_2789.
  Glycine => Ammonia. Glycine + Tetrahydrofolate + NAD+ <=> 5,10-Methylenetetrahydrofolate + Ammonia + CO2 + NADH + H+ (R01221, EC 1.4.1.27). Catalysed by dihydrolipoyl dehydrogenase: FRIFI_2471; glycine cleavage system H protein: FRIFI_2465.
  L-Glutamate => L-Glutamine. ATP + L-Glutamate + Ammonia <=> ADP + Orthophosphate + L-Glutamine (R00253, EC 6.3.1.2). Catalysed by glutamine synthetase: FRIFI_1986.

This pathway is Glyoxylate and dicarboxylate metabolism - Romboutsia hominis.
KEGG pathway rhom00630
Class: Metabolism > Carbohydrate metabolism
